Organism: Chengkuizengella marina. Proteins placed by automatic annotation (unreviewed entries).

Member: methylisocitrate lyase (EC 4.1.3.30). Genes: prpB (ERL59_18845, A0A6N9Q8J9)
  (2S,3R)-3-hydroxybutane-1,2,3-tricarboxylate = pyruvate + succinate [RHEA:16809]

Pathway: propanoate degradation (organic acid metabolism) in Chengkuizengella marina.
